AGORA2 Lysinibacillus fusiformis ZC1: Fatty acid synthesis (part 2 of 2)
Organism: Lysinibacillus fusiformis ZC1
125 reactions and 46 genes.
Reactions are grouped by the subsystem they have in other AGORA2 strains.

69. 14-methyl-3-oxo-pentadecanoyl-ACPNADP+ oxidoreductase, EC 1.1.1.100
   14-methyl-3-oxo-pentadecanoyl-ACP + proton + Nicotinamide adenine dinucleotide phosphate - reduced <-> 14-methyl-3-hydroxy-pentadecanoyl-ACP + Nicotinamide adenine dinucleotide phosphate  (cytoplasm)
   Genes: BFZC1_RS14930 or BFZC1_RS14765 or BFZC1_RS08555 or BFZC1_RS11565 or BFZC1_RS03710 or BFZC1_RS01130 or BFZC1_RS04120 or BFZC1_RS10890 or BFZC1_RS14945 or BFZC1_RS02710

70. enoyl-[acyl-carrier-protein] reductase (NADH) (n-C14:0), EC 1.3.1.9
   proton + Nicotinamide adenine dinucleotide - reduced + trans-Tetradec-2-enoyl-[acyl-carrier protein] -> Myristoyl-ACP (n-C14:0ACP) + Nicotinamide adenine dinucleotide  (cytoplasm)
   Genes: BFZC1_RS20035

71. 3-oxoacyl-[acyl-carrier-protein] synthase (n-C16:0), EC 2.3.1.41
   proton + Malonyl-[acyl-carrier protein] + Myristoyl-ACP (n-C14:0ACP) -> 3-Oxohexadecanoyl-[acyl-carrier protein] + acyl carrier protein + Carbon dioxide  (cytoplasm)
   Genes: (BFZC1_RS07570 or BFZC1_RS08545) and (BFZC1_RS07565 or BFZC1_RS13190)

72. 3-oxoacyl-[acyl-carrier-protein] reductase (n-C16:0), EC 1.1.1.100
   3-Oxohexadecanoyl-[acyl-carrier protein] + proton + Nicotinamide adenine dinucleotide phosphate - reduced <-> R-3-hydroxypalmitoyl-[acyl-carrier protein] + Nicotinamide adenine dinucleotide phosphate  (cytoplasm)
   Genes: BFZC1_RS14945 or BFZC1_RS02710 or BFZC1_RS04120 or BFZC1_RS10890 or BFZC1_RS01130 or BFZC1_RS03710 or BFZC1_RS08555 or BFZC1_RS14765 or BFZC1_RS14930 or BFZC1_RS11565

73. 14-methyl-trans-pentadec-2-enoyl-ACPNAD+ oxidoreductase (A-specific), EC 1.3.1.9
   14-methyl-trans-pentadec-2-enoyl-ACP + proton + Nicotinamide adenine dinucleotide - reduced -> 14-methyl-pentadecanoyl-ACP + Nicotinamide adenine dinucleotide  (cytoplasm)
   Genes: BFZC1_RS20035

74. enoyl-[acyl-carrier-protein] reductase (NADH) (n-C16:0), EC 1.3.1.9
   proton + Nicotinamide adenine dinucleotide - reduced + trans-Hexadec-2-enoyl-[acyl-carrier protein] -> Nicotinamide adenine dinucleotide + Palmitoyl-ACP (n-C16:0ACP)  (cytoplasm)
   Genes: BFZC1_RS20035

75. 3-oxoacyl-[acyl-carrier-protein] synthase (n-C18:0), EC 2.3.1.41
   proton + Malonyl-[acyl-carrier protein] + Palmitoyl-ACP (n-C16:0ACP) -> 3-Oxooctadecanoyl-[acyl-carrier protein] + acyl carrier protein + Carbon dioxide  (cytoplasm)
   Genes: (BFZC1_RS07565 or BFZC1_RS13190) and (BFZC1_RS08545 or BFZC1_RS07570)

76. 3-oxoacyl-[acyl-carrier-protein] reductase (n-C18:0), EC 1.1.1.100
   3-Oxooctadecanoyl-[acyl-carrier protein] + proton + Nicotinamide adenine dinucleotide phosphate - reduced <-> (R)-3-Hydroxyoctadecanoyl-[acyl-carrier protein] + Nicotinamide adenine dinucleotide phosphate  (cytoplasm)
   Genes: BFZC1_RS14945 or BFZC1_RS02710 or BFZC1_RS04120 or BFZC1_RS10890 or BFZC1_RS01130 or BFZC1_RS03710 or BFZC1_RS08555 or BFZC1_RS14930 or BFZC1_RS14765 or BFZC1_RS11565

77. enoyl-[acyl-carrier-protein] reductase (NADH) (n-C18:0), EC 1.3.1.9
   proton + Nicotinamide adenine dinucleotide - reduced + trans-octadec-2-enoyl-[acyl-carrier protein] -> Nicotinamide adenine dinucleotide + Octadecanoyl-ACP (n-C18:0ACP)  (cytoplasm)
   Genes: BFZC1_RS20035

78. enoyl-[acyl-carrier-protein] reductase (NADH) (n-C4:0), EC 1.3.1.9
   But-2-enoyl-[acyl-carrier protein] + proton + Nicotinamide adenine dinucleotide - reduced -> Butyryl-ACP (n-C4:0ACP) + Nicotinamide adenine dinucleotide  (cytoplasm)
   Genes: BFZC1_RS20035

79. 3-oxoacyl-[acyl-carrier-protein] synthase (n-C6:0), EC 2.3.1.41
   Butyryl-ACP (n-C4:0ACP) + proton + Malonyl-[acyl-carrier protein] -> 3-Oxohexanoyl-[acyl-carrier protein] + acyl carrier protein + Carbon dioxide  (cytoplasm)
   Genes: (BFZC1_RS08545 or BFZC1_RS07570) and (BFZC1_RS07565 or BFZC1_RS13190)

80. 3-oxoacyl-[acyl-carrier-protein] reductase (n-C6:0), EC 1.1.1.100
   3-Oxohexanoyl-[acyl-carrier protein] + proton + Nicotinamide adenine dinucleotide phosphate - reduced <-> (R)-3-Hydroxyhexanoyl-[acyl-carrier protein] + Nicotinamide adenine dinucleotide phosphate  (cytoplasm)
   Genes: BFZC1_RS08555 or BFZC1_RS14765 or BFZC1_RS14930 or BFZC1_RS11565 or BFZC1_RS03710 or BFZC1_RS04120 or BFZC1_RS10890 or BFZC1_RS01130 or BFZC1_RS02710 or BFZC1_RS14945

81. 4-methyl-trans-pent-2-enoyl-ACPNAD+ oxidoreductase (A-specific), EC 1.3.1.9
   4-methyl-trans-pent-2-enoyl-ACP + proton + Nicotinamide adenine dinucleotide - reduced -> 4-methyl-pentanoyl-ACP + Nicotinamide adenine dinucleotide  (cytoplasm)
   Genes: BFZC1_RS20035

82. 4-methyl-pentanoyl-ACPmalonyl-[acyl-carrier-protein] C-acyltransferase (decarboxylating), EC 2.3.1.41
   4-methyl-pentanoyl-ACP + proton + Malonyl-[acyl-carrier protein] -> 6-methyl-3-oxo-heptanoyl-ACP + acyl carrier protein + Carbon dioxide  (cytoplasm)
   Genes: (BFZC1_RS08545 or BFZC1_RS07570) and (BFZC1_RS07565 or BFZC1_RS13190)

83. 6-methyl-3-oxo-heptanoyl-ACPNADP+ oxidoreductase, EC 1.1.1.100
   6-methyl-3-oxo-heptanoyl-ACP + proton + Nicotinamide adenine dinucleotide phosphate - reduced <-> 6-methyl-3-hydroxy-heptanoyl-ACP + Nicotinamide adenine dinucleotide phosphate  (cytoplasm)
   Genes: BFZC1_RS03710 or BFZC1_RS08555 or BFZC1_RS14930 or BFZC1_RS14765 or BFZC1_RS11565 or BFZC1_RS14945 or BFZC1_RS02710 or BFZC1_RS10890 or BFZC1_RS04120 or BFZC1_RS01130

84. enoyl-[acyl-carrier-protein] reductase (NADH) (n-C6:0), EC 1.3.1.9
   proton + Nicotinamide adenine dinucleotide - reduced + trans-Hex-2-enoyl-[acyl-carrier protein] -> Hexanoyl-ACP (n-C6:0ACP) + Nicotinamide adenine dinucleotide  (cytoplasm)
   Genes: BFZC1_RS20035

85. 3-oxoacyl-[acyl-carrier-protein] synthase (n-C8:0), EC 2.3.1.41
   proton + Hexanoyl-ACP (n-C6:0ACP) + Malonyl-[acyl-carrier protein] -> 3-Oxooctanoyl-[acyl-carrier protein] + acyl carrier protein + Carbon dioxide  (cytoplasm)
   Genes: (BFZC1_RS07570 or BFZC1_RS08545) and (BFZC1_RS13190 or BFZC1_RS07565)

86. 3-oxoacyl-[acyl-carrier-protein] reductase (n-C8:0), EC 1.1.1.100
   3-Oxooctanoyl-[acyl-carrier protein] + proton + Nicotinamide adenine dinucleotide phosphate - reduced <-> (R)-3-Hydroxyoctanoyl-[acyl-carrier protein] + Nicotinamide adenine dinucleotide phosphate  (cytoplasm)
   Genes: BFZC1_RS03710 or BFZC1_RS08555 or BFZC1_RS14930 or BFZC1_RS14765 or BFZC1_RS11565 or BFZC1_RS02710 or BFZC1_RS14945 or BFZC1_RS04120 or BFZC1_RS10890 or BFZC1_RS01130

87. 6-methyl-trans-hept-2-enoyl-ACPNAD+ oxidoreductase (A-specific), EC 1.3.1.9
   6-methyl-trans-hept-2-enoyl-ACP + proton + Nicotinamide adenine dinucleotide - reduced -> 6-methyl-heptanoyl-ACP + Nicotinamide adenine dinucleotide  (cytoplasm)
   Genes: BFZC1_RS20035

88. 6-methyl-heptanoyl-ACPmalonyl-[acyl-carrier-protein] C-acyltransferase (decarboxylating), EC 2.3.1.41
   6-methyl-heptanoyl-ACP + proton + Malonyl-[acyl-carrier protein] -> 8-methyl-3-oxo-nonanoyl-ACP + acyl carrier protein + Carbon dioxide  (cytoplasm)
   Genes: (BFZC1_RS07565 or BFZC1_RS13190) and (BFZC1_RS08545 or BFZC1_RS07570)

89. 8-methyl-3-oxo-nonanoyl-ACPNADP+ oxidoreductase, EC 1.1.1.100
   8-methyl-3-oxo-nonanoyl-ACP + proton + Nicotinamide adenine dinucleotide phosphate - reduced <-> 8-methyl-3-hydroxy-nonanoyl-ACP + Nicotinamide adenine dinucleotide phosphate  (cytoplasm)
   Genes: BFZC1_RS02710 or BFZC1_RS14945 or BFZC1_RS10890 or BFZC1_RS04120 or BFZC1_RS01130 or BFZC1_RS03710 or BFZC1_RS11565 or BFZC1_RS08555 or BFZC1_RS14765 or BFZC1_RS14930

90. enoyl-[acyl-carrier-protein] reductase (NADH) (n-C8:0), EC 1.3.1.9
   proton + Nicotinamide adenine dinucleotide - reduced + trans-Oct-2-enoyl-[acyl-carrier protein] -> Nicotinamide adenine dinucleotide + Octanoyl-ACP (n-C8:0ACP)  (cytoplasm)
   Genes: BFZC1_RS20035

91. 3-oxoacyl-[acyl-carrier-protein] synthase (n-C10:0), EC 2.3.1.41
   proton + Malonyl-[acyl-carrier protein] + Octanoyl-ACP (n-C8:0ACP) -> 3-Oxodecanoyl-[acyl-carrier protein] + acyl carrier protein + Carbon dioxide  (cytoplasm)
   Genes: (BFZC1_RS13190 or BFZC1_RS07565) and (BFZC1_RS07570 or BFZC1_RS08545)

92. 3-oxoacyl-[acyl-carrier-protein] reductase (n-C10:0), EC 1.1.1.100
   3-Oxodecanoyl-[acyl-carrier protein] + proton + Nicotinamide adenine dinucleotide phosphate - reduced <-> (R)-3-Hydroxydecanoyl-[acyl-carrier protein] + Nicotinamide adenine dinucleotide phosphate  (cytoplasm)
   Genes: BFZC1_RS11565 or BFZC1_RS08555 or BFZC1_RS14930 or BFZC1_RS14765 or BFZC1_RS03710 or BFZC1_RS04120 or BFZC1_RS10890 or BFZC1_RS01130 or BFZC1_RS02710 or BFZC1_RS14945

93. 8-methyl-trans-non-2-enoyl-ACPNAD+ oxidoreductase (A-specific), EC 1.3.1.9
   8-methyl-trans-non-2-enoyl-ACP + proton + Nicotinamide adenine dinucleotide - reduced -> 8-methyl-nonanoyl-ACP + Nicotinamide adenine dinucleotide  (cytoplasm)
   Genes: BFZC1_RS20035

94. 8-methyl-nonanoyl-ACPmalonyl-[acyl-carrier-protein] C-acyltransferase (decarboxylating), EC 2.3.1.41
   8-methyl-nonanoyl-ACP + proton + Malonyl-[acyl-carrier protein] -> 10-methyl-3-oxo-undecanoyl-ACP + acyl carrier protein + Carbon dioxide  (cytoplasm)
   Genes: (BFZC1_RS07570 or BFZC1_RS08545) and (BFZC1_RS07565 or BFZC1_RS13190)

95. 10-methyl-3-oxo-undecanoyl-ACPNADP+ oxidoreductase, EC 1.1.1.100
   10-methyl-3-oxo-undecanoyl-ACP + proton + Nicotinamide adenine dinucleotide phosphate - reduced <-> 10-methyl-3-hydroxy-undecanoyl-ACP + Nicotinamide adenine dinucleotide phosphate  (cytoplasm)
   Genes: BFZC1_RS11565 or BFZC1_RS08555 or BFZC1_RS14765 or BFZC1_RS14930 or BFZC1_RS03710 or BFZC1_RS04120 or BFZC1_RS10890 or BFZC1_RS01130 or BFZC1_RS14945 or BFZC1_RS02710

96. 3-hydroxyacyl-CoA dehydratase (3-hydroxyisobutyryl-CoA), EC 4.2.1.17
   2-Methylprop-2-enoyl-CoA + Water -> (S)-3-Hydroxyisobutyryl-CoA  (cytoplasm)
   Genes: BFZC1_RS05540 or WP_004225519.1 or BFZC1_RS03195 or WP_004224820.1 or WP_004230780.1 or WP_004226413.1 or BFZC1_RS01395 or WP_004226245.1 or BFZC1_RS13110

97. 3-hydroxyacyl-CoA ((R)-3-hydroxybutanoyl-CoA), EC 4.2.1.55
   (R)-3-hydroxybutanoyl-CoA(4-) <-> crotonoyl-CoA(4-) + Water  (cytoplasm)
   Genes: WP_004230036.1 or BFZC1_RS15340 or WP_004225529.1

98. 3-hydroxyacyl-CoA dehydratase (3-hydroxybutanoyl-CoA), EC 4.2.1.17
   (S)-3-hydroxybutanoyl-CoA(4-) <-> crotonoyl-CoA(4-) + Water  (cytoplasm)
   Genes: BFZC1_RS05540 or BFZC1_RS03195 or WP_004225519.1 or WP_004224820.1 or WP_004230780.1 or WP_004226413.1 or WP_004226245.1 or BFZC1_RS01395 or BFZC1_RS13110

99. 2-Methylprop-2-enoyl-CoA (2-Methylbut-2-enoyl-CoA), EC 4.2.1.17
   2-methylcrotonoyl-CoA(4-) + Water <-> (2S,3S)-3-hydroxy-2-methylbutanoyl-CoA(4-)  (cytoplasm)
   Genes: WP_004226413.1 or BFZC1_RS13110 or WP_004226245.1 or BFZC1_RS01395 or BFZC1_RS05540 or WP_004230780.1 or WP_004225519.1 or BFZC1_RS03195 or WP_004224820.1 or BFZC1_RS09290

100. 3-hydroxyacyl-CoA dehydrogenase (2-Methylacetoacetyl-CoA), EC 1.1.1.35
   (2S,3S)-3-hydroxy-2-methylbutanoyl-CoA(4-) + Nicotinamide adenine dinucleotide <-> 2-methylacetoacetyl-CoA(4-) + proton + Nicotinamide adenine dinucleotide - reduced  (cytoplasm)
   Genes: (BFZC1_RS09290 and (BFZC1_RS09290 or WP_004228219.1 or BFZC1_RS20190 or BFZC1_RS09205)) or WP_004232638.1 or BFZC1_RS09205 or BFZC1_RS20190 or WP_004228219.1 or BFZC1_RS09290

101. Fatty-Acid- Coenzyme A Ligase (Tetradecanoate), EC 6.2.1.3
   ATP + Coenzyme A + tetradecanoate (n-C14:0) -> AMP + Diphosphate + Tetradecanoyl-CoA (n-C14:0CoA)  (cytoplasm)
   Genes: BFZC1_RS14430 or BFZC1_RS08560 or BFZC1_RS03265 or WP_004227898.1 or WP_004230462.1 or WP_004232639.1 or WP_004225461.1 or WP_004226408.1 or BFZC1_RS00405 or BFZC1_RS17185 or BFZC1_RS05530 or BFZC1_RS04010 or BFZC1_RS03070

102. acyl-CoA dehydrogenase (tetradecanoyl-CoA), EC 1.3.3.6, 1.3.8.7, 1.3.8.8
   Flavin adenine dinucleotide oxidized + Tetradecanoyl-CoA (n-C14:0CoA) <-> Flavin adenine dinucleotide reduced + trans-Tetradec-2-enoyl-CoA  (cytoplasm)
   Genes: BFZC1_RS09220

103. 3-hydroxyacyl-CoA dehydratase (3-hydroxytetradecanoyl-CoA), EC 4.2.1.17
   (S)-3-Hydroxytetradecanoyl-CoA <-> Water + trans-Tetradec-2-enoyl-CoA  (cytoplasm)
   Genes: WP_004224820.1 or BFZC1_RS03195 or WP_004225519.1 or WP_004230780.1 or BFZC1_RS05540 or BFZC1_RS01395 or WP_004226245.1 or BFZC1_RS13110 or WP_004226413.1

104. C160 Fatty Acid Activation, EC 6.2.1.3
   ATP + Coenzyme A + Hexadecanoate (n-C16:0) -> AMP + Palmitoyl-CoA (n-C16:0CoA) + Diphosphate  (cytoplasm)
   Genes: WP_004227898.1 or BFZC1_RS08560 or BFZC1_RS03265 or BFZC1_RS14430 or BFZC1_RS17185 or BFZC1_RS00405 or WP_004226408.1 or WP_004225461.1 or WP_004230462.1 or WP_004232639.1 or BFZC1_RS04010 or BFZC1_RS05530 or BFZC1_RS03070 or BFZC1_RS03265

105. acyl-CoA dehydrogenase (hexadecanoyl-CoA), EC 1.3.3.6, 1.3.8.7, 1.3.8.8
   Flavin adenine dinucleotide oxidized + Palmitoyl-CoA (n-C16:0CoA) <-> Flavin adenine dinucleotide reduced + trans-Hexadec-2-enoyl-CoA  (cytoplasm)
   Genes: BFZC1_RS09220

106. 3-hydroxyacyl-CoA dehydratase (3-hydroxyhexadecanoyl-CoA), EC 4.2.1.17
   (S)-3-Hydroxyhexadecanoyl-CoA <-> Water + trans-Hexadec-2-enoyl-CoA  (cytoplasm)
   Genes: WP_004226413.1 or BFZC1_RS01395 or WP_004226245.1 or BFZC1_RS13110 or BFZC1_RS05540 or WP_004224820.1 or BFZC1_RS03195 or WP_004225519.1 or WP_004230780.1

107. Fatty-Acid- Coenzyme A Ligase (Hexadecenoate)
   ATP + Coenzyme A + Hexadecenoate (n-C16:1) <-> AMP + Hexadecenoyl-CoA (n-C16:1CoA) + Diphosphate  (cytoplasm)
   Genes: BFZC1_RS17185 or BFZC1_RS00405 or WP_004225461.1 or WP_004226408.1 or WP_004230462.1 or WP_004232639.1 or WP_004227898.1 or BFZC1_RS03265 or BFZC1_RS08560 or BFZC1_RS14430 or BFZC1_RS03070 or BFZC1_RS04010 or BFZC1_RS05530

108. C180 Fatty Acid Activation, EC 6.2.1.3
   ATP + Coenzyme A + octadecanoate (n-C18:0) -> AMP + Diphosphate + Stearoyl-CoA (n-C18:0CoA)  (cytoplasm)
   Genes: BFZC1_RS04010 or BFZC1_RS05530 or BFZC1_RS03070 or WP_004227898.1 or BFZC1_RS14430 or BFZC1_RS08560 or BFZC1_RS03265 or BFZC1_RS00405 or BFZC1_RS17185 or WP_004232639.1 or WP_004230462.1 or WP_004226408.1 or WP_004225461.1

109. C181 Fatty Acid Activation, EC 6.2.1.3
   ATP + Coenzyme A + octadecenoate (n-C18:1) -> AMP + Octadecenoyl-CoA (n-C18:1CoA) + Diphosphate  (cytoplasm)
   Genes: BFZC1_RS17185 or BFZC1_RS00405 or WP_004226408.1 or WP_004225461.1 or WP_004232639.1 or WP_004230462.1 or WP_004227898.1 or BFZC1_RS08560 or BFZC1_RS03265 or BFZC1_RS14430 or BFZC1_RS03070 or BFZC1_RS04010 or BFZC1_RS05530

110. fatty-acid--CoA ligase (ANTEISO15), EC 6.2.1.3
   ATP + Coenzyme A + Fatty acid (Anteiso-C15:0) <-> fa4coa,Anteiso-C15:0 CoA Anteisopentadecanoyl-CoA + AMP + Diphosphate  (cytoplasm)
   Genes: WP_004225461.1 or WP_004226408.1 or WP_004232639.1 or WP_004230462.1 or BFZC1_RS17185 or BFZC1_RS00405 or BFZC1_RS03265 or BFZC1_RS08560 or BFZC1_RS14430 or WP_004227898.1 or BFZC1_RS03070 or BFZC1_RS05530 or BFZC1_RS04010

111. fatty-acid--CoA ligase (ANTEISO17), EC 6.2.1.3
   ATP + Coenzyme A + Fatty acid (Anteiso-C17:0) <-> fa12coa,Anteiso-C17:0 CoA Anteisoheptadecanoyl-CoA + AMP + Diphosphate  (cytoplasm)
   Genes: WP_004227898.1 or BFZC1_RS14430 or BFZC1_RS08560 or BFZC1_RS03265 or BFZC1_RS17185 or BFZC1_RS00405 or WP_004232639.1 or WP_004230462.1 or WP_004226408.1 or WP_004225461.1 or BFZC1_RS04010 or BFZC1_RS05530 or BFZC1_RS03070

112. fatty-acid--CoA ligase (ISO14), EC 6.2.1.3
   ATP + Coenzyme A + Fatty acid (Iso-C14:0) <-> AMP + fa1coa,Iso-C14:0 CoA Isotetradecanoyl-CoA + Diphosphate  (cytoplasm)
   Genes: BFZC1_RS05530 or BFZC1_RS04010 or BFZC1_RS03070 or BFZC1_RS14430 or BFZC1_RS03265 or BFZC1_RS08560 or WP_004227898.1 or WP_004232639.1 or WP_004230462.1 or WP_004225461.1 or WP_004226408.1 or BFZC1_RS17185 or BFZC1_RS00405

113. fatty-acid--CoA ligase (ISO15), EC 6.2.1.3
   ATP + Coenzyme A + Fatty acid (Iso-C15:0) <-> AMP + fa3coa,Iso-C15:0 CoA Isopentadecanoyl-CoA + Diphosphate  (cytoplasm)
   Genes: BFZC1_RS03070 or BFZC1_RS04010 or BFZC1_RS05530 or BFZC1_RS17185 or BFZC1_RS00405 or WP_004226408.1 or WP_004225461.1 or WP_004230462.1 or WP_004232639.1 or WP_004227898.1 or BFZC1_RS03265 or BFZC1_RS08560 or BFZC1_RS14430

114. fatty-acid--CoA ligase (ISO16), EC 6.2.1.3
   ATP + Coenzyme A + Fatty acid (iso-C16:0) <-> AMP + fa6coa,Iso-C16:0 CoA Isohexadecanoyl-CoA + Diphosphate  (cytoplasm)
   Genes: WP_004227898.1 or BFZC1_RS14430 or BFZC1_RS03265 or BFZC1_RS08560 or BFZC1_RS17185 or BFZC1_RS00405 or WP_004230462.1 or WP_004232639.1 or WP_004225461.1 or WP_004226408.1 or BFZC1_RS04010 or BFZC1_RS05530 or BFZC1_RS03070

115. fatty-acid--CoA ligase (ISO17), EC 6.2.1.3
   ATP + Coenzyme A + Fatty acid (Iso-C17:0) <-> AMP + fa11coa, Iso-C17:0 CoA Isoheptadecanoyl-CoA + Diphosphate  (cytoplasm)
   Genes: BFZC1_RS03070 or BFZC1_RS05530 or BFZC1_RS04010 or WP_004232639.1 or WP_004230462.1 or WP_004226408.1 or WP_004225461.1 or BFZC1_RS00405 or BFZC1_RS17185 or BFZC1_RS14430 or BFZC1_RS03265 or BFZC1_RS08560 or WP_004227898.1

116. 3-hydroxyacyl-CoA dehydrogenase (acetoacetyl-CoA), EC 1.1.1.35
   Acetoacetyl-CoA + proton + Nicotinamide adenine dinucleotide - reduced <-> (S)-3-hydroxybutanoyl-CoA(4-) + Nicotinamide adenine dinucleotide  (cytoplasm)
   Genes: (BFZC1_RS09290 and (BFZC1_RS09205 or BFZC1_RS20190 or WP_004228219.1 or BFZC1_RS09290)) or BFZC1_RS09290 or WP_004228219.1 or BFZC1_RS09205 or BFZC1_RS20190

117. 3-hydroxyacyl-CoA dehydrogenase (3-oxohexanoyl-CoA), EC 1.1.1.35
   3-Oxohexanoyl-CoA + proton + Nicotinamide adenine dinucleotide - reduced <-> (S)-3-Hydroxyhexanoyl-CoA + Nicotinamide adenine dinucleotide  (cytoplasm)
   Genes: (BFZC1_RS09290 and (BFZC1_RS20190 or BFZC1_RS09205 or WP_004228219.1 or BFZC1_RS09290)) or BFZC1_RS20190 or BFZC1_RS09205 or BFZC1_RS09290 or WP_004228219.1

118. 3-hydroxyacyl-CoA dehydrogenase (3-oxooctanoyl-CoA), EC 1.1.1.35
   3-Oxooctanoyl-CoA + proton + Nicotinamide adenine dinucleotide - reduced <-> (S)-3-Hydroxyoctanoyl-CoA + Nicotinamide adenine dinucleotide  (cytoplasm)
   Genes: ((WP_004228219.1 or BFZC1_RS09290 or BFZC1_RS09205 or BFZC1_RS20190) and BFZC1_RS09290) or BFZC1_RS20190 or BFZC1_RS09205 or BFZC1_RS09290 or WP_004228219.1

119. 3-hydroxyacyl-CoA dehydrogenase (3-oxodecanoyl-CoA), EC 1.1.1.35
   3-Oxodecanoyl-CoA + proton + Nicotinamide adenine dinucleotide - reduced <-> (S)-3-Hydroxydecanoyl-CoA + Nicotinamide adenine dinucleotide  (cytoplasm)
   Genes: (BFZC1_RS09290 and (BFZC1_RS20190 or BFZC1_RS09205 or BFZC1_RS09290 or WP_004228219.1)) or WP_004228219.1 or BFZC1_RS09290 or BFZC1_RS09205 or BFZC1_RS20190

120. 3-hydroxyacyl-CoA dehydrogenase (3-oxododecanoyl-CoA), EC 1.1.1.35
   3-Oxododecanoyl-CoA + proton + Nicotinamide adenine dinucleotide - reduced <-> (S)-3-Hydroxydodecanoyl-CoA + Nicotinamide adenine dinucleotide  (cytoplasm)
   Genes: ((BFZC1_RS09205 or BFZC1_RS20190 or BFZC1_RS09290 or WP_004228219.1) and BFZC1_RS09290) or WP_004228219.1 or BFZC1_RS09290 or BFZC1_RS09205 or BFZC1_RS20190

121. 3-hydroxyacyl-CoA dehydrogenase (3-oxotetradecanoyl-CoA), EC 1.1.1.35
   3-Oxotetradecanoyl-CoA + proton + Nicotinamide adenine dinucleotide - reduced <-> (S)-3-Hydroxytetradecanoyl-CoA + Nicotinamide adenine dinucleotide  (cytoplasm)
   Genes: ((BFZC1_RS20190 or BFZC1_RS09205 or BFZC1_RS09290 or WP_004228219.1) and BFZC1_RS09290) or BFZC1_RS09205 or BFZC1_RS20190 or BFZC1_RS09290 or WP_004228219.1

122. 3-hydroxyacyl-CoA dehydrogenase (3-oxohexadecanoyl-CoA), EC 1.1.1.35
   3-oxopalmitoyl-CoA(4-) + proton + Nicotinamide adenine dinucleotide - reduced <-> (S)-3-Hydroxyhexadecanoyl-CoA + Nicotinamide adenine dinucleotide  (cytoplasm)
   Genes: ((BFZC1_RS20190 or BFZC1_RS09205 or WP_004228219.1 or BFZC1_RS09290) and BFZC1_RS09290) or BFZC1_RS20190 or BFZC1_RS09205 or BFZC1_RS09290 or WP_004228219.1

123. 3-hydroxyadipyl-CoA dehydrogenase (NADH), EC 1.1.1.35
   (3S)-3-Hydroxyadipyl-CoA + Nicotinamide adenine dinucleotide -> proton + Nicotinamide adenine dinucleotide - reduced + 3-Oxoadipyl-CoA  (cytoplasm)
   Genes: ((WP_004228219.1 or BFZC1_RS09290 or BFZC1_RS09205 or BFZC1_RS20190) and BFZC1_RS09290) or BFZC1_RS20190 or BFZC1_RS09205 or WP_004228219.1 or BFZC1_RS09290

124. beta-ketoacyl-ACP synthase, EC 2.3.1.41
   Acetyl-ACP + proton + Malonyl-[acyl-carrier protein] -> acyl carrier protein + Acetoacetyl-ACP + Carbon dioxide  (cytoplasm)
   Genes: (BFZC1_RS08545 or BFZC1_RS07570) and (BFZC1_RS13190 or BFZC1_RS07565)

125. 3-oxoacyl-[acyl-carrier-protein] reductase (n-C4:0), EC 1.1.1.100
   Acetoacetyl-ACP + proton + Nicotinamide adenine dinucleotide phosphate - reduced <-> (3R)-3-Hydroxyacyl-[acyl-carrier protein] + Nicotinamide adenine dinucleotide phosphate  (cytoplasm)
   Genes: BFZC1_RS03710 or BFZC1_RS11565 or BFZC1_RS14765 or BFZC1_RS14930 or BFZC1_RS08555 or BFZC1_RS14945 or BFZC1_RS02710 or BFZC1_RS01130 or BFZC1_RS10890 or BFZC1_RS04120